MapMan bin: Amino acid metabolism > aspartate group amino acid biosynthesis > aspartate-derived amino acids > methionine > S-methylmethionine cycle > homocysteine S-methyltransferase
Species: Beta vulgaris subsp. vulgaris
Database: MapMan bin assignment (MapMan store resource 534)
Identifier: 4.2.2.6.3.1
Parent bin: Amino acid metabolism > aspartate group amino acid biosynthesis > aspartate-derived amino acids > methionine > S-methylmethionine cycle

Genes assigned to this bin (6):
- bv2_047350_resw
- bv4_085360_uxgn
- bv5_119700_wrrt
- bv6_141850_zxen
- bv6_141890_oepq
- bv_016950_fytk
